Path2Models BMID000000140564: Lipopolysaccharide biosynthesis
Organism: Phytophthora infestans (strain T30-4)
3 reactions and 3 genes.
The model assigns no subsystems; reactions are grouped by the KEGG pathway of their KEGG reaction, so a group may be only a fragment of its pathway. Arrows are two-way because the pipeline did not curate directions.

1. CTP:3-deoxy-D-manno-octulosonate cytidylyltransferase (MNXR3174_i), EC 2.7.7.38
   H(+) + diphosphate(3-) + CMP-3-deoxy-D-manno-octulosonate ⇌ CTP(3-) + 3-deoxy-D-manno-octulosonate  (intracellular)
   Genes: PITG_07240
   KEGG R03351

2. phosphoenolpyruvate:D-arabinose-5-phosphate C-(1-carboxyvinyl)transferase (phosphate-hydrolysing, 2-carboxy-2-oxoethyl-forming) (MNXR3176_i), EC 2.5.1.55, 4.1.2.16
   D-arabinose 5-phosphate + H2O + phosphoenolpyruvate ⇌ 8-phosphonato-3-deoxy-D-manno-oct-2-ulosonate(3-) + phosphate  (intracellular)
   Genes: PITG_17172
   KEGG R03254

3. UDP-2,3-bis(3-hydroxytetradecanoyl)glucosamine:2,3-bis-(3-hydroxytetradecanoyl)-alpha-D-glucosaminyl-1-phosphate 2,3-bis(3-hydroxytetradecanoyl)-glucosaminyltransferase (MNXR55674_i), EC 2.4.1.182
   H(+) + lipid A disaccharide + UDP ⇌ UDP-2,3-bis(3-hydroxytetradecanoyl)-D-glucosamine(2-) + lipid X(2-)  (intracellular)
   Genes: PITG_13917
   KEGG R04606

Genes: PITG_07240, PITG_17172, PITG_13917